Peptide metabolism in Lactobacillus johnsonii ERR2221205
Subsystem of AGORA2 Lactobacillus johnsonii ERR2221205, a genome-scale metabolic model of Lactobacillus johnsonii ERR2221205, version 2.01. It holds 18 reactions and 2 genes.
Reactions are grouped by the subsystem they have in other AGORA2 strains.

reaction | equation | compartment | EC | gene rule | PMID
Hydrolysis of L-alanyl-L-aspartate | L-alanyl-L-aspartate + Water <=> L-alanine + L-aspartate | cytoplasm | 3.4.11.23 | ERR2221205.contigs.RAST.CDS.763 or ERR2221205.contigs.RAST.CDS.1870 | -
Hydrolysis of L-alanyl-L-glutamine | L-alanyl-L-glutamine + Water <=> L-alanine + L-glutamine | cytoplasm | 3.4.11.23 | ERR2221205.contigs.RAST.CDS.763 or ERR2221205.contigs.RAST.CDS.1870 | -
Hydrolysis of L-alanyl-L-glutamate | L-alanyl-L-glutamate + Water <=> L-alanine + L-glutamate | cytoplasm | 3.4.11.23 | ERR2221205.contigs.RAST.CDS.763 or ERR2221205.contigs.RAST.CDS.1870 | -
Hydrolysis of L-alanylglycine | L-alanylglycine + Water <=> L-alanine + Glycine | cytoplasm | 3.4.11.23 | ERR2221205.contigs.RAST.CDS.763 or ERR2221205.contigs.RAST.CDS.1870 | -
Hydrolysis of L-alanyl-L-histidine | L-alanyl-L-histidine + Water <=> L-alanine + L-histidine | cytoplasm | 3.4.11.23 | ERR2221205.contigs.RAST.CDS.763 or ERR2221205.contigs.RAST.CDS.1870 | -
Hydrolysis of L-alanyl-L-leucine | L-alanyl-L-leucine + Water <=> L-alanine + L-leucine | cytoplasm | 3.4.11.23 | ERR2221205.contigs.RAST.CDS.763 or ERR2221205.contigs.RAST.CDS.1870 | -
Hydrolysis of L-alanyl-L-threonine | L-alanyl-L-threonine + Water <=> L-alanine + L-threonine | cytoplasm | 3.4.11.23 | ERR2221205.contigs.RAST.CDS.763 or ERR2221205.contigs.RAST.CDS.1870 | -
Hydrolysis of L-methionyl-L-alanine | Water + L-methionyl-L-alanine <=> L-alanine + L-methionine | cytoplasm | 3.4.11.23 | ERR2221205.contigs.RAST.CDS.763 or ERR2221205.contigs.RAST.CDS.1870 | -
Hydrolysis of Glycyl-L-methionine | Glycyl-L-methionine + Water <=> Glycine + L-methionine | cytoplasm | 3.4.11.23 | ERR2221205.contigs.RAST.CDS.763 or ERR2221205.contigs.RAST.CDS.1870 | -
Hydrolysis of Glycyl-L-asparagine | Glycyl-L-asparagine + Water <=> L-asparagine + Glycine | cytoplasm | 3.4.11.23 | ERR2221205.contigs.RAST.CDS.763 or ERR2221205.contigs.RAST.CDS.1870 | -
Hydrolysis of Glycyl-L-aspartate | Glycyl-L-aspartate + Water <=> L-aspartate + Glycine | cytoplasm | 3.4.11.23 | ERR2221205.contigs.RAST.CDS.763 or ERR2221205.contigs.RAST.CDS.1870 | -
Hydrolysis of Glycyl-L-glutamine | Glycyl-L-glutamine + Water <=> L-glutamine + Glycine | cytoplasm | 3.4.11.23 | ERR2221205.contigs.RAST.CDS.763 or ERR2221205.contigs.RAST.CDS.1870 | -
Hydrolysis of Glycyl-L-glutamate | Glycyl-L-glutamate + Water <=> L-glutamate + Glycine | cytoplasm | 3.4.11.23 | ERR2221205.contigs.RAST.CDS.763 or ERR2221205.contigs.RAST.CDS.1870 | -
Hydrolysis of Glycylleucine | Glycylleucine + Water <=> Glycine + L-leucine | cytoplasm | 3.4.11.2 | ERR2221205.contigs.RAST.CDS.763 or ERR2221205.contigs.RAST.CDS.1870 | -
Hydrolysis of Glycylphenylalanine | Glycylphenylalanine + Water <=> Glycine + L-phenylalanine | cytoplasm | 3.4.11.2 | ERR2221205.contigs.RAST.CDS.763 or ERR2221205.contigs.RAST.CDS.1870 | -
Hydrolysis of Prolylglycine | Glycylproline + Water <=> Glycine + L-proline | cytoplasm | 3.4.13.18 | ERR2221205.contigs.RAST.CDS.763 or ERR2221205.contigs.RAST.CDS.1870 | -
Hydrolysis of Glycyl-L-tyrosine | Glycyl-L-tyrosine + Water <=> Glycine + L-tyrosine | cytoplasm | 3.4.11.23 | ERR2221205.contigs.RAST.CDS.763 or ERR2221205.contigs.RAST.CDS.1870 | -
Gly-Cys aminopeptidase | Gly-Cys + Water => L-cysteine + Glycine | cytoplasm | - | ERR2221205.contigs.RAST.CDS.763 or ERR2221205.contigs.RAST.CDS.1870 | -

Genes: ERR2221205.contigs.RAST.CDS.763, ERR2221205.contigs.RAST.CDS.1870